Diabetic cardiomyopathy - Mus pahari (shrew mouse)
KEGG pathway mpah05415
Organism: Mus pahari (shrew mouse) (Eukaryotes > Animals > Mammals > Rodents)
The steps and any description are KEGG's general ones. This genome's genes are matched to them by orthology.
Class: Human Diseases > Cardiovascular disease

Diabetic cardiomyopathy has been defined as left ventricular dysfunction that occurs among patients with diabetes mellitus independent of a recognized cause such as coronary artery disease or hypertension. The pathogenesis of diabetic cardiomyopathy broadly involves hyperglycemia, increased circulating fatty acids, and insulin resistance contributing to reactive oxygen species (ROS) generation, mitochondrial dysfunction, impaired calcium metabolism, Renin-Angiotensin System (RAS) activation, and altered substrate metabolism. These effects result in cardiac fibrosis, hypertrophy, cardiomyocyte death, contractile dysfunction, endothelial cell damage and eventually heart failure. In the process of cardiac fibrosis, cardiac fibroblasts are the final effector cell.

## Interactions and regulation (reference wiring, genes placed by orthology)
Key: -> activation, -| inhibition, => induced expression, =| repressed expression, --- binding, -+- dissociation, ..> indirect effect, -/- lost interaction, ... state change.
UDP-N-acetyl-alpha-D-glucosamine -> Camk2d group (Camk2d, Camk2g, Camk2b, Camk2a); Tnni3; Pln
UDP-N-acetyl-alpha-D-glucosamine -| Sp1
Camk2d group -> Ryr2
Sp1 -> Atp2a2/Atp2a3/Atp2a1 (indirect effect)
Prkcb -> Nfkb1/Rela (indirect effect)
Nfkb1/Rela => Mmp2/Mmp9; Col1a2/Col1a1/Col3a1; Tgfb1/Tgfb2/Tgfb3
Nfkb1/Rela -> Agt; Ren; 110314663 [CMA1] group (110314663 [CMA1], 110315169 [CMA1], 110325079 [CMA1], 110325080 [CMA1], 110325354 [CMA1], 110325355 [CMA1], 110325569 [CMA1], 110325712 [CMA1]) (indirect effect)
[Protein]-N(epsilon)-(carboxymethyl)lysine/[Protein]-N(epsilon)-(carboxyethyl)lysine/[Protein]-pyrraline -> Nfkb1/Rela (indirect effect)
[Protein]-N(epsilon)-(carboxymethyl)lysine/[Protein]-N(epsilon)-(carboxyethyl)lysine/[Protein]-pyrraline -> Ager
Ager -> Mapk11 group (Mapk11, Mapk12, Mapk13, Mapk14); the complex of Cybb + 110337603 [CYBA] + Ncf1 + Ncf2 + Rac1/Rac2 + Ncf4; Nfkb1/Rela; Mapk8/Mapk10/Mapk9 (indirect effect)
Ren -> Angiotensin I
Hydrogen peroxide/Superoxide -> Nfkb1/Rela (indirect effect)
110314663 [CMA1] group -> Angiotensin II
Agtr1/110333989 [AGTR1] -> the complex of Cybb + 110337603 [CYBA] + Ncf1 + Ncf2 + Rac1/Rac2 + Ncf4 (indirect effect)
Fatty acid -> Ppara
Ppara => Cpt1b; Pdk3/Pdk4/Pdk2; Cd36
110326410 [INS]/110333420 [INS] -> Insr
Insr -> Irs1 (phosphorylation)
Irs1 -/- Pik3ca group (Pik3ca, Pik3cd, Pik3cb, Pik3r3, Pik3r1, Pik3r2)
Pik3ca group -/- Phosphatidylinositol-3,4,5-trisphosphate
Phosphatidylinositol-3,4,5-trisphosphate -> Akt2/Akt3/Akt1
Akt2/Akt3/Akt1 -> Mtor (indirect effect)
Akt2/Akt3/Akt1 -> Tbc1d4 (phosphorylation)
Akt2/Akt3/Akt1 -/- Gsk3b
Gsk3b -| Gys2/Gys1 (phosphorylation)
Gys2/Gys1 -> Starch
Pten -| Phosphatidylinositol-3,4,5-trisphosphate (dephosphorylation)
N-Acylsphingosine -> Prkca/Prkcd; Ptpa; Ppp1cc/Ppp1ca/Ppp1cb; Ctsd; Prkcz
Prkca/Prkcd -| Irs1 (phosphorylation)
Pdk3/Pdk4/Pdk2 -| Pdha1 group (Pdha1, Pdha2, Pdhb, 110336778 [PDHA])
Hydrogen peroxide -> Vdac1 group (Vdac1, Vdac2, Vdac3, Slc25a5, Slc25a31, Slc25a4, Ppif)
Hydrogen peroxide/Superoxide -> Prkca/Prkcb/Prkcg (indirect effect)
Prkca/Prkcb/Prkcg -| Nos3 (indirect effect)
Nos3 -> Nitric oxide
UDP-N-acetyl-alpha-D-glucosamine -| Nos3
Parp1 -| Gapdh/110320784 [GAPDH]/110330614 [GAPDH]
Tgfb1/Tgfb2/Tgfb3 -> Tgfbr1/Tgfbr2
Tgfbr1/Tgfbr2 -> Smad2/Smad3
Smad2/Smad3 => Tgfb1/Tgfb2/Tgfb3; Col1a2/Col1a1/Col3a1; Mmp2/Mmp9
Ace/110332456 [ACE] -> Angiotensin II
Angiotensin II -> Agtr1/110333989 [AGTR1]
Agtr1/110333989 [AGTR1] -> Plcb4 group (Plcb4, Plcb2, Plcb1, Plcb3) (indirect effect)
D-Glucose -> Prkcb (indirect effect)
Prkcb -> Tgfb1/Tgfb2/Tgfb3; Col1a2/Col1a1/Col3a1; Mmp2/Mmp9 (indirect effect)
Diacylglycerol -> Plcb4 group; Prkcb
D-Glucose -| G6pd/110330658 [G6PD] (indirect effect)
G6pd/110330658 [G6PD] -/- NADPH
Gsr -/- Glutathione

## Genes
G6pd (110313463): glucose-6-phosphate 1-dehydrogenase [K00036; EC 1.1.1.49, 1.1.1.363]
110330658: glucose-6-phosphate 1-dehydrogenase-like [K00036; EC 1.1.1.49, 1.1.1.363]
Gapdh (110317091): LOW QUALITY PROTEIN: glyceraldehyde-3-phosphate dehydrogenase [K00134; EC 1.2.1.12]
110320784: LOW QUALITY PROTEIN: glyceraldehyde-3-phosphate dehydrogenase-like [K00134; EC 1.2.1.12]
110330614: glyceraldehyde-3-phosphate dehydrogenase-like [K00134; EC 1.2.1.12]
Pdha1 (110314162): pyruvate dehydrogenase E1 component subunit alpha, somatic form, mitochondrial isoform X1 [K00161; EC 1.2.4.1]
Pdha2 (110320742): pyruvate dehydrogenase E1 component subunit alpha, testis-specific form, mitochondrial isoform X1 [K00161; EC 1.2.4.1]
110336778: pyruvate dehydrogenase E1 component subunit alpha [K00161; EC 1.2.4.1]
Pdhb (110325242): pyruvate dehydrogenase E1 component subunit beta, mitochondrial isoform X1 [K00162; EC 1.2.4.1]
Sdha (110328746): succinate dehydrogenase [ubiquinone] flavoprotein subunit, mitochondrial isoform X1 [K00234; EC 1.3.5.1]
Sdhb (110323139): succinate dehydrogenase [ubiquinone] iron-sulfur subunit, mitochondrial isoform X1 [K00235; EC 1.3.5.1]
Sdhc (110322178): succinate dehydrogenase cytochrome b560 subunit, mitochondrial isoform X1 [K00236]
110324197: succinate dehydrogenase [ubiquinone] cytochrome b small subunit [K00237]
Sdhd (110328112): succinate dehydrogenase [ubiquinone] cytochrome b small subunit, mitochondrial [K00237]
Gsr (110336357): glutathione reductase, mitochondrial isoform X1 [K00383; EC 1.8.1.7]
110333870: cytochrome b-c1 complex subunit Rieske [K00411; EC 7.1.1.8]
CYTB (36165327): cytochrome b [K00412]
110334724: cytochrome c1 [K00413]
110327331: cytochrome b-c1 complex subunit 1 [K00414]
110318232: cytochrome b-c1 complex subunit 2 [K00415]
110323660: cytochrome b-c1 complex subunit 6 [K00416]
110334014: cytochrome b-c1 complex subunit 7 [K00417]
110332489: cytochrome b-c1 complex subunit 8 [K00418]
110330872: cytochrome b-c1 complex subunit 9 [K00419]
110326979: cytochrome b-c1 complex subunit 10 [K00420]
Gys2 (110316545): glycogen [starch] synthase, liver [K00693; EC 2.4.1.11]
Gys1 (110332445): glycogen [starch] synthase, muscle isoform X1 [K00693; EC 2.4.1.11]
Gfpt1 (110316859): glutamine--fructose-6-phosphate aminotransferase [isomerizing] 1 [K00820; EC 2.6.1.16]
Gfpt2 (110331440): glutamine--fructose-6-phosphate aminotransferase [isomerizing] 2 [K00820; EC 2.6.1.16]
Pdk3 (110313531): pyruvate dehydrogenase kinase, isozyme 3 [K00898; EC 2.7.11.2]
Pdk4 (110317019): pyruvate dehydrogenase kinase, isozyme 4 [K00898; EC 2.7.11.2]
Pdk2 (110331436): pyruvate dehydrogenase kinase, isozyme 2 isoform X1 [K00898; EC 2.7.11.2]
Pik3ca (110319750): phosphatidylinositol 4,5-bisphosphate 3-kinase catalytic subunit alpha isoform isoform X1 [K00922; EC 2.7.1.153]
Pik3cd (110323448): phosphatidylinositol 4,5-bisphosphate 3-kinase catalytic subunit delta isoform isoform X1 [K00922; EC 2.7.1.153]
Pik3cb (110327251): phosphatidylinositol 4,5-bisphosphate 3-kinase catalytic subunit beta isoform isoform X1 [K00922; EC 2.7.1.153]
Pten (110312812): phosphatidylinositol 3,4,5-trisphosphate 3-phosphatase and dual-specificity protein phosphatase PTEN [K01110; EC 3.1.3.16, 3.1.3.48, 3.1.3.67]
Ace (110331687): angiotensin-converting enzyme isoform X1 [K01283; EC 3.4.15.1]
110332456: angiotensin-converting enzyme-like [K01283; EC 3.4.15.1]
110314663: mast cell protease 2-like [K01329; EC 3.4.21.39]
110315169: mast cell protease 2-like [K01329; EC 3.4.21.39]
110325079: mast cell protease 4-like [K01329; EC 3.4.21.39]
110325080: mast cell protease 1-like [K01329; EC 3.4.21.39]
110325354: mast cell protease 1-like [K01329; EC 3.4.21.39]
110325355: mast cell protease 1-like [K01329; EC 3.4.21.39]
110325569: mast cell protease 4 [K01329; EC 3.4.21.39]
110325712: chymase [K01329; EC 3.4.21.39]
Ctsd (110330411): cathepsin [K01379; EC 3.4.23.5]
Ren (110322198): renin [K01380; EC 3.4.23.15]
Mmp2 (110337240): 72 kDa type IV collagenase [K01398; EC 3.4.24.24]
Mmp9 (110318332): matrix metalloproteinase-9 isoform X1 [K01403; EC 3.4.24.35]
ATP8 (36165341): ATP synthase F0 subunit 8 [K02125]
ATP6 (36165340): ATP synthase F0 subunit 6 [K02126]
Atp5pb (110320209): ATP synthase F(0) complex subunit B1, mitochondrial [K02127]
Atp5mc3 (110318554): ATP synthase F(0) complex subunit C3, mitochondrial isoform X1 [K02128]
Atp5mc1 (110331847): ATP synthase F(0) complex subunit C1, mitochondrial [K02128]
Atp5mc2 (110334965): ATP synthase F(0) complex subunit C2, mitochondrial isoform X1 [K02128]
Atp5pf (110329594): ATP synthase-coupling factor 6, mitochondrial [K02131]
Atp5f1a (110333376): ATP synthase subunit alpha, mitochondrial isoform X1 [K02132]
110324657: ATP synthase subunit beta [K02133; EC 7.1.2.2]
Atp5f1b (110326266): ATP synthase subunit beta, mitochondrial [K02133; EC 7.1.2.2]
Atp5f1d (110326670): ATP synthase subunit delta, mitochondrial isoform X1 [K02134]
Atp5f1e (110319359): ATP synthase subunit epsilon, mitochondrial [K02135]
Atp5f1c (110333647): ATP synthase subunit gamma, mitochondrial [K02136]
Atp5po (110329905): ATP synthase subunit O, mitochondrial [K02137]
110320480: ATP synthase subunit d [K02138]
Atp5pd (110332361): ATP synthase subunit d, mitochondrial isoform X1 [K02138]
COX1 (36165346): cytochrome c oxidase subunit I [K02256; EC 7.1.1.9]
COX2 (36165343): cytochrome c oxidase subunit II [K02261]
COX3 (36165339): cytochrome c oxidase subunit III [K02262]
110319299: cytochrome c oxidase subunit 4 isoform 2 [K02263]
110337554: cytochrome c oxidase subunit 4 isoform 1 [K02263]
110328046: cytochrome c oxidase subunit 5A [K02264]
110322258: cytochrome c oxidase subunit 5B [K02265]
110313018: cytochrome c oxidase subunit 6A1 [K02266]
110325548: cytochrome c oxidase subunit 6A2 [K02266]
110332943: cytochrome c oxidase subunit 6B1 [K02267]
110336798: cytochrome c oxidase subunit 6B2 isoform X1 [K02267]
110335202: cytochrome c oxidase subunit 6C [K02268]
110328169: cytochrome c oxidase subunit 7A2 [K02270]
Cox7a2l (110335711): LOW QUALITY PROTEIN: cytochrome c oxidase subunit 7A-related protein [K02270]
110338814: cytochrome c oxidase subunit 7A1 [K02270]
110313979: cytochrome c oxidase subunit 7B [K02271]
110330226: cytochrome c oxidase subunit 7B2 [K02271]
110329085: cytochrome c oxidase subunit 7C [K02272]
110324960: cytochrome c oxidase subunit 8C [K02273]
110332346: cytochrome c oxidase subunit 8A [K02273]
110339130: cytochrome c oxidase subunit 8B [K02273]
Nfkb1 (110319789): nuclear factor NF-kappa-B p105 subunit isoform X1 [K02580]
Pik3r3 (110322865): phosphatidylinositol 3-kinase regulatory subunit gamma isoform X1 [K02649]
Pik3r1 (110328811): phosphatidylinositol 3-kinase regulatory subunit alpha isoform X1 [K02649]
Pik3r2 (110336420): phosphatidylinositol 3-kinase regulatory subunit beta [K02649]
Prkca (110332714): protein kinase [K02677; EC 2.7.11.13]
Gsk3b (110329614): glycogen synthase kinase-3 beta isoform X1 [K03083; EC 2.7.11.26]
ND1 (36165356): NADH dehydrogenase subunit 1 [K03878; EC 7.1.1.2]
ND2 (36165352): NADH dehydrogenase subunit 2 [K03879; EC 7.1.1.2]
ND3 (36165337): NADH dehydrogenase subunit 3 [K03880; EC 7.1.1.2]
ND4 (36165334): NADH dehydrogenase subunit 4 [K03881; EC 7.1.1.2]
ND4L (36165335): NADH dehydrogenase subunit 4L [K03882; EC 7.1.1.2]
ND5 (36165330): NADH dehydrogenase subunit 5 [K03883; EC 7.1.1.2]
ND6 (36165329): NADH dehydrogenase subunit 6 [K03884; EC 7.1.1.2]
Ndufs1 (110321204): NADH-ubiquinone oxidoreductase 75 kDa subunit, mitochondrial isoform X1 [K03934; EC 7.1.1.2]
Ndufs2 (110321406): NADH dehydrogenase [ubiquinone] iron-sulfur protein 2, mitochondrial isoform X1 [K03935; EC 7.1.1.2]
Ndufs3 (110318572): NADH dehydrogenase [ubiquinone] iron-sulfur protein 3, mitochondrial [K03936; EC 7.1.1.2]
Ndufs4 (110329019): NADH dehydrogenase [ubiquinone] iron-sulfur protein 4, mitochondrial isoform X1 [K03937]
Ndufs5 (110323693): NADH dehydrogenase [ubiquinone] iron-sulfur protein 5 [K03938]
Ndufs6 (110329167): NADH dehydrogenase [ubiquinone] iron-sulfur protein 6, mitochondrial [K03939]
Ndufs7 (110326881): NADH dehydrogenase [ubiquinone] iron-sulfur protein 7, mitochondrial [K03940; EC 7.1.1.2]
Ndufs8 (110327359): NADH dehydrogenase [ubiquinone] iron-sulfur protein 8, mitochondrial [K03941; EC 7.1.1.2]
Ndufv1 (110316888): NADH dehydrogenase [ubiquinone] flavoprotein 1, mitochondrial isoform X1 [K03942; EC 7.1.1.2]
Ndufv2 (110335628): NADH dehydrogenase [ubiquinone] flavoprotein 2, mitochondrial [K03943; EC 7.1.1.2]
Ndufv3 (110338235): NADH dehydrogenase [ubiquinone] flavoprotein 3, mitochondrial isoform X1 [K03944]
Ndufa1 (110313685): NADH dehydrogenase [ubiquinone] 1 alpha subcomplex subunit 1 [K03945]
Ndufa2 (110333203): NADH dehydrogenase [ubiquinone] 1 alpha subcomplex subunit 2 [K03946]
Ndufa3 (110337062): NADH dehydrogenase [ubiquinone] 1 alpha subcomplex subunit 3 [K03947]
Coxfa4 (110317006): cytochrome c oxidase subunit NDUFA4 [K03948]
Coxfa4l2 (110326234): NADH dehydrogenase [ubiquinone] 1 alpha subcomplex subunit 4-like 2 [K03948]
Ndufa5 (110316386): NADH dehydrogenase [ubiquinone] 1 alpha subcomplex subunit 5 isoform X1 [K03949]
Ndufa6 (110335084): NADH dehydrogenase [ubiquinone] 1 alpha subcomplex subunit 6 [K03950]
Ndufa7 (110335777): NADH dehydrogenase [ubiquinone] 1 alpha subcomplex subunit 7 [K03951]
Ndufa8 (110318772): NADH dehydrogenase [ubiquinone] 1 alpha subcomplex subunit 8 [K03952]
Ndufa9 (110316704): LOW QUALITY PROTEIN: NADH dehydrogenase [ubiquinone] 1 alpha subcomplex subunit 9, mitochondrial [K03953]
Ndufa10 (110321748): NADH dehydrogenase [ubiquinone] 1 alpha subcomplex subunit 10, mitochondrial [K03954]
Ndufab1 (110328243): acyl carrier protein, mitochondrial [K03955]
Ndufa11 (110335867): NADH dehydrogenase [ubiquinone] 1 alpha subcomplex subunit 11 [K03956]
Ndufb1 (110324555): NADH dehydrogenase [ubiquinone] 1 beta subcomplex subunit 1 [K03957]
Ndufb2 (110317149): NADH dehydrogenase [ubiquinone] 1 beta subcomplex subunit 2, mitochondrial [K03958]
Ndufb3 (110322308): NADH dehydrogenase [ubiquinone] 1 beta subcomplex subunit 3 [K03959]
110326037: NADH dehydrogenase [ubiquinone] 1 beta subcomplex subunit 3-like [K03959]
Ndufb4 (110329959): NADH dehydrogenase [ubiquinone] 1 beta subcomplex subunit 4 [K03960]
Ndufb5 (110320492): NADH dehydrogenase [ubiquinone] 1 beta subcomplex subunit 5, mitochondrial isoform X1 [K03961]
110333533: NADH dehydrogenase [ubiquinone] 1 beta subcomplex subunit 6-like [K03962]
Ndufb6 (110338914): NADH dehydrogenase [ubiquinone] 1 beta subcomplex subunit 6 isoform X1 [K03962]
Ndufb7 (110337650): NADH dehydrogenase [ubiquinone] 1 beta subcomplex subunit 7 [K03963]
Ndufb8 (110331668): NADH dehydrogenase [ubiquinone] 1 beta subcomplex subunit 8, mitochondrial isoform X1 [K03964]
Ndufb9 (110334970): NADH dehydrogenase [ubiquinone] 1 beta subcomplex subunit 9 isoform X1 [K03965]
Ndufb10 (110338345): NADH dehydrogenase [ubiquinone] 1 beta subcomplex subunit 10 [K03966]
Ndufc1 (110320722): NADH dehydrogenase [ubiquinone] 1 subunit C1, mitochondrial [K03967]
Ndufc2 (110332408): NADH dehydrogenase [ubiquinone] 1 subunit C2 isoform X1 [K03968]
Agtr1 (110320654): type-1 angiotensin II receptor [K04166]
110333989: type-1A angiotensin II receptor [K04166]
Tgfbr2 (110327573): TGF-beta receptor type-2 isoform X1 [K04388; EC 2.7.11.30]
Rac1 (110339030): ras-related C3 botulinum toxin substrate 1 isoform X1 [K04392]
Mapk8 (110325466): mitogen-activated protein kinase 8 isoform X1 [K04440; EC 2.7.11.24]
Mapk10 (110330449): mitogen-activated protein kinase 10 isoform X1 [K04440; EC 2.7.11.24]
Mapk9 (110332652): mitogen-activated protein kinase 9 isoform X1 [K04440; EC 2.7.11.24]
Mapk11 (110334495): mitogen-activated protein kinase 11 isoform X1 [K04441; EC 2.7.11.24]
Mapk12 (110334829): mitogen-activated protein kinase 12 isoform X1 [K04441; EC 2.7.11.24]
Mapk13 (110337896): mitogen-activated protein kinase 13 [K04441; EC 2.7.11.24]
Mapk14 (110337946): mitogen-activated protein kinase 14 isoform X1 [K04441; EC 2.7.11.24]
Akt2 (110317258): RAC-beta serine/threonine-protein kinase isoform X1 [K04456; EC 2.7.11.1]
Akt3 (110322284): RAC-gamma serine/threonine-protein kinase [K04456; EC 2.7.11.1]
Akt1 (110324386): RAC-alpha serine/threonine-protein kinase isoform X1 [K04456; EC 2.7.11.1]
Smad2 (110332834): mothers against decapentaplegic homolog 2 isoform X1 [K04500]
Camk2d (110320932): calcium/calmodulin-dependent protein kinase type II subunit delta isoform X1 [K04515; EC 2.7.11.17]
Camk2g (110325574): calcium/calmodulin-dependent protein kinase type II subunit gamma isoform X1 [K04515; EC 2.7.11.17]
Camk2b (110331006): calcium/calmodulin-dependent protein kinase type II subunit beta isoform X1 [K04515; EC 2.7.11.17]
Camk2a (110332832): calcium/calmodulin-dependent protein kinase type II subunit alpha isoform X1 [K04515; EC 2.7.11.17]
110326410: insulin-2 [K04526]
110333420: insulin-1 [K04526]
Insr (110336317): insulin receptor isoform X1 [K04527; EC 2.7.10.1]
Tgfbr1 (110322784): TGF-beta receptor type-1 isoform X1 [K04674; EC 2.7.11.30]
Sp1 (110334488): transcription factor Sp1 isoform X1 [K04684]
Rela (110317041): transcription factor p65 [K04735]
Ryr2 (110334252): ryanodine receptor 2 [K04962]
Pln (110326448): cardiac phospholamban [K05852]
Atp2a2 (110313023): sarcoplasmic/endoplasmic reticulum calcium ATPase 2 isoform X1 [K05853; EC 7.2.2.10]
Atp2a3 (110331248): sarcoplasmic/endoplasmic reticulum calcium ATPase 3 isoform X1 [K05853; EC 7.2.2.10]
Atp2a1 (110338394): sarcoplasmic/endoplasmic reticulum calcium ATPase 1 isoform X1 [K05853; EC 7.2.2.10]
Plcb4 (110317815): 1-phosphatidylinositol 4,5-bisphosphate phosphodiesterase beta-4 [K05858; EC 3.1.4.11]
Plcb2 (110318415): 1-phosphatidylinositol 4,5-bisphosphate phosphodiesterase beta-2 isoform X1 [K05858; EC 3.1.4.11]
Plcb1 (110319646): 1-phosphatidylinositol 4,5-bisphosphate phosphodiesterase beta-1 isoform X1 [K05858; EC 3.1.4.11]
Plcb3 (110336671): 1-phosphatidylinositol 4,5-bisphosphate phosphodiesterase beta-3 isoform X1 [K05858; EC 3.1.4.11]
Vdac1 (110331342): voltage-dependent anion-selective channel protein 1 isoform X1 [K05862]
Slc25a5 (110313362): ADP/ATP translocase 2 [K05863]
Slc25a31 (110320569): ADP/ATP translocase 4 [K05863]
Slc25a4 (110336417): ADP/ATP translocase 1 [K05863]
Prkcd (110326026): protein kinase C delta type isoform X1 [K06068; EC 2.7.11.13]
Col1a2 (110316202): collagen alpha-2(I) chain [K06236]
Col1a1 (110332508): collagen alpha-1(I) chain [K06236]
Cd36 (110316652): platelet glycoprotein 4 isoform X1 [K06259]
Ppp1cc (110312794): serine/threonine-protein phosphatase PP1-gamma catalytic subunit [K06269; EC 3.1.3.16]
Ppp1ca (110317198): serine/threonine-protein phosphatase PP1-alpha catalytic subunit isoform X1 [K06269; EC 3.1.3.16]
Ppp1cb (110324329): serine/threonine-protein phosphatase PP1-beta catalytic subunit [K06269; EC 3.1.3.16]
Slc2a4 (110331375): solute carrier family 2, facilitated glucose transporter member 4 isoform X1 [K07191]
Mtor (110323363): serine/threonine-protein kinase mTOR [K07203; EC 2.7.11.1]
Ppara (110334863): peroxisome proliferator-activated receptor alpha isoform X1 [K07294]
Slc2a1 (110323020): solute carrier family 2, facilitated glucose transporter member 1 isoform X1 [K07299]
Rac2 (110334678): ras-related C3 botulinum toxin substrate 2 isoform X1 [K07860]
110337603: cytochrome b-245 light chain isoform X1 [K08009]
Ncf2 (110321813): neutrophil cytosol factor 2 isoform X1 [K08010]
Ncf1 (110312979): neutrophil cytosol factor 1 isoform X1 [K08011]
Ncf4 (110335015): neutrophil cytosol factor 4 [K08012]
Cpt2 (110323321): carnitine O-palmitoyltransferase 2, mitochondrial isoform X1 [K08766; EC 2.3.1.21]
Ppif (110325751): peptidyl-prolyl cis-trans isomerase F, mitochondrial [K09565; EC 5.2.1.8]
Agt (110337308): angiotensinogen [K09821]
Ndufb11 (110314570): NADH dehydrogenase [ubiquinone] 1 beta subcomplex subunit 11, mitochondrial [K11351]
Ndufa12 (110326784): NADH dehydrogenase [ubiquinone] 1 alpha subcomplex subunit 12 isoform X1 [K11352]
Ndufa13 (110336643): NADH dehydrogenase [ubiquinone] 1 alpha subcomplex subunit 13 [K11353]
Tnni3 (110336690): troponin I, cardiac muscle [K12044]
Nos3 (110315110): nitric oxide synthase, endothelial isoform X1 [K13242; EC 1.14.13.39]
Tgfb1 (110336543): transforming growth factor beta-1 isoform X1 [K13375]
Tgfb2 (110321649): transforming growth factor beta-2 isoform X1 [K13376]
Tgfb3 (110324521): transforming growth factor beta-3 [K13377]
Vdac2 (110325370): voltage-dependent anion-selective channel protein 2 [K15040]
Vdac3 (110336305): voltage-dependent anion-selective channel protein 3 isoform X1 [K15041]
Irs1 (110321270): insulin receptor substrate 1 [K16172]
Ptpa (110317515): serine/threonine-protein phosphatase 2A activator [K17605]
Tbc1d4 (110325249): TBC1 domain family member 4 isoform X1 [K17902]
Prkcz (110322937): protein kinase [K18952; EC 2.7.11.13]
Cpt1b (110334540): carnitine O-palmitoyltransferase 1, muscle isoform [K19523; EC 2.3.1.21]
Prkcb (110320075): protein kinase [K19662; EC 2.7.11.13]
Prkcg (110336366): protein kinase [K19663; EC 2.7.11.13]
Col3a1 (110322381): collagen type III alpha [K19720]
Ager (110335608): advanced glycosylation end product-specific receptor isoform X1 [K19722]
Cybb (110313555): cytochrome b-245 heavy chain [K21421; EC 1.-.-.-]
Mpc1l (110314301): mitochondrial pyruvate carrier 1-like protein [K22138]
Mpc1 (110338184): mitochondrial pyruvate carrier 1 isoform X1 [K22138]
Mpc2 (110321710): mitochondrial pyruvate carrier 2 [K22139]
Smad3 (110327577): mothers against decapentaplegic homolog 3 [K23605]
Parp1 (110322074): poly [ADP-ribose] polymerase 1 [K24070; EC 2.4.2.30]
